Organism: Tistlia consotensis USBA 355. Proteins placed by automatic annotation (unreviewed entries).

Sub-pathway: FMN from riboflavin (ATP route)
Step 1 of 1: riboflavin kinase (EC 2.7.1.26); FAD synthase (EC 2.7.7.2). Genes: SAMN05428998_14219 (A0A1Y6CP02)
  riboflavin + ATP = FMN + ADP + H(+) [RHEA:14357]
  FMN + ATP + H(+) = FAD + diphosphate [RHEA:17237]

Pathway: FMN biosynthesis (cofactor biosynthesis) in Tistlia consotensis USBA 355.
